Organism: Neisseria flavescens NRL30031/H210. Proteins placed by automatic annotation (unreviewed entries).

Sub-pathway: L-histidine from 5-phospho-alpha-D-ribose 1-diphosphate
Step 1 of 9: ATP phosphoribosyltransferase (EC 2.4.2.17). Genes: hisG (NEIFLAOT_00964, C0EM01)
  1-(5-phospho-beta-D-ribosyl)-ATP + diphosphate = 5-phospho-alpha-D-ribose 1-diphosphate + ATP [RHEA:18473]
Step 2 of 9: phosphoribosyl-ATP diphosphatase (EC 3.6.1.31). Genes: hisE (NEIFLAOT_00449, C0EKK5)
  1-(5-phospho-beta-D-ribosyl)-ATP + H2O = 1-(5-phospho-beta-D-ribosyl)-5'-AMP + diphosphate + H(+) [RHEA:22828]
Step 3 of 9: phosphoribosyl-AMP cyclohydrolase (EC 3.5.4.19); phosphoribosyl-ATP diphosphatase (EC 3.6.1.31). Genes: hisI (NEIFLAOT_00450, C0EKK6)
  1-(5-phospho-beta-D-ribosyl)-5'-AMP + H2O = 1-(5-phospho-beta-D-ribosyl)-5-[(5-phospho-beta-D-ribosylamino)methylideneamino]imidazole-4-carboxamide [RHEA:20049]
  1-(5-phospho-beta-D-ribosyl)-ATP + H2O = 1-(5-phospho-beta-D-ribosyl)-5'-AMP + diphosphate + H(+) [RHEA:22828]
Step 4 of 9: 1-(5-phosphoribosyl)-5-[(5-phosphoribosylamino)methylideneamino]imidazole-4-carboxamide isomerase (EC 5.3.1.16). Genes: hisA (NEIFLAOT_00453, C0EKK9)
  1-(5-phospho-beta-D-ribosyl)-5-[(5-phospho-beta-D-ribosylamino)methylideneamino]imidazole-4-carboxamide = 5-[(5-phospho-1-deoxy-D-ribulos-1-ylimino)methylamino]-1-(5-phospho-beta-D-ribosyl)imidazole-4-carboxamide [RHEA:15469]
Step 5 of 9: imidazole glycerol-phosphate synthase (EC 4.3.2.10). Genes: hisF (NEIFLAOT_00451, C0EKK7)
  5-[(5-phospho-1-deoxy-D-ribulos-1-ylimino)methylamino]-1-(5-phospho-beta-D-ribosyl)imidazole-4-carboxamide + L-glutamine = D-erythro-1-(imidazol-4-yl)glycerol 3-phosphate + 5-amino-1-(5-phospho-beta-D-ribosyl)imidazole-4-carboxamide + L-glutamate + H(+) [RHEA:24793]
Step 5 of 9: imidazole glycerol-phosphate synthase (EC 4.3.2.10); glutaminase (EC 3.5.1.2). Genes: NEIFLAOT_00454 (C0EKL0)
  5-[(5-phospho-1-deoxy-D-ribulos-1-ylimino)methylamino]-1-(5-phospho-beta-D-ribosyl)imidazole-4-carboxamide + L-glutamine = D-erythro-1-(imidazol-4-yl)glycerol 3-phosphate + 5-amino-1-(5-phospho-beta-D-ribosyl)imidazole-4-carboxamide + L-glutamate + H(+) [RHEA:24793]
  L-glutamine + H2O = L-glutamate + NH4(+) [RHEA:15889]
Step 6 of 9: imidazoleglycerol-phosphate dehydratase (EC 4.2.1.19). Genes: hisB (NEIFLAOT_00456, C0EKL2)
  D-erythro-1-(imidazol-4-yl)glycerol 3-phosphate = 3-(imidazol-4-yl)-2-oxopropyl phosphate + H2O [RHEA:11040]
Step 7 of 9: histidinol-phosphate transaminase (EC 2.6.1.9). Genes: hisC (NEIFLAOT_00457, C0EKL3)
  L-histidinol phosphate + 2-oxoglutarate = 3-(imidazol-4-yl)-2-oxopropyl phosphate + L-glutamate [RHEA:23744]
Step 9 of 9: histidinol dehydrogenase (EC 1.1.1.23). Genes: hisD (NEIFLAOT_00962, C0ELZ9)
  L-histidinol + 2 NAD(+) + H2O = L-histidine + 2 NADH + 3 H(+) [RHEA:20641]

Not placed at a step:
Other members. Genes: hisZ (NEIFLAOT_01574, C0ENN7)

Pathway: L-histidine biosynthesis (amino-acid biosynthesis) in Neisseria flavescens NRL30031/H210.
